Pathway: Pentose and glucuronate interconversions - Chitiniphilus purpureus
KEGG pathway chic00040
Organism: Chitiniphilus purpureus (Prokaryotes > Bacteria > Betaproteobacteria > Chitiniphilus)
The steps and any description are KEGG's general ones. This genome's genes are matched to them by orthology.
Only part of this genome's gene assignments is listed here.
Class: Metabolism > Carbohydrate metabolism

Reactions:
  UDP-glucose <=> UDP-glucuronate. UDP-glucose + H2O + 2 NAD+ <=> UDP-glucuronate + 2 NADH + 2 H+ (R00286, EC 1.1.1.22). Catalysed by UDPglucose 6-dehydrogenase: N8I74_10365.
  D-Glucose 1-phosphate => UDP-glucose. UTP + D-Glucose 1-phosphate <=> Diphosphate + UDP-glucose (R00289, EC 2.7.7.9). Catalysed by UTP--glucose-1-phosphate uridylyltransferase: galU (N8I74_10195).
  D-Ribulose 5-phosphate <=> D-Xylulose 5-phosphate (R01529, EC 5.1.3.1). Catalysed by ribulose-phosphate 3-epimerase: rpe (N8I74_12375).
  D-Ribulose 1-phosphate <=> Glycerone phosphate + Glycolaldehyde (R12696, EC 4.1.2.17). Catalysed by L-fuculose-phosphate aldolase: N8I74_03050.
